Organism: Intestinibacillus NTUH-41-i26, genome GCF_032769475.1 (Clostridia); 18 of 23 orthologous groups of one pathway present.

- AroGA, 3-deoxy-D-arabino-heptulosonate 7-phosphate (DAHP) synthase (COG2876; EC 2.5.1.54): RX717_RS09945 (WP_107631975.1, 338 aa), RX717_RS14460 (WP_107631519.1, 339 aa)
- AroB, 3-dehydroquinate synthetase (COG0337; EC 4.2.3.4): RX717_RS09950 (WP_242977952.1, 346 aa)
- AroQ, 3-dehydroquinate dehydratase (COG0757; EC 4.2.1.10): RX717_RS11600 (WP_054328078.1, 144 aa)
- AroE, Shikimate 5-dehydrogenase (COG0169; EC 1.1.1.25): RX717_RS06380 (WP_107630663.1, 277 aa), RX717_RS09970 (WP_107631972.1, 461 aa)
- AroK, Shikimate kinase (COG0703; EC 2.7.1.71): RX717_RS09970 (WP_107631972.1, 461 aa)
- AroA, 5-enolpyruvylshikimate-3-phosphate synthase (COG0128; EC 2.5.1.19): RX717_RS09965 (WP_054327296.1, 423 aa)
- AroC, Chorismate synthase (COG0082; EC 4.2.3.5): RX717_RS09955 (WP_107631974.1, 363 aa)
- PheA, Chorismate mutase (COG1605; EC 5.4.99.5): RX717_RS09960 (WP_159068205.1, 379 aa)
- PheA2, Prephenate dehydratase (COG0077; EC 4.2.1.51): RX717_RS09960 (WP_159068205.1, 379 aa)
- TyrA, Prephenate dehydrogenase (COG0287; EC 1.3.1.12): RX717_RS15595 (WP_107631364.1, 278 aa)
- TrpE, Anthranilate/para-aminobenzoate synthases component I (COG0147): RX717_RS04380 (WP_107630897.1, 485 aa)
- PabA, Anthranilate/para-aminobenzoate synthase component II (glutamine amidotransferase) (COG0512): RX717_RS04385 (WP_107630896.1, 189 aa)
- TrpD, Anthranilate phosphoribosyltransferase glycosyltransferase domain (COG0547; EC 2.4.2.18): RX717_RS04390 (WP_054326793.1, 338 aa)
- TrpF, Phosphoribosylanthranilate isomerase (COG0135; EC 5.3.1.24): RX717_RS04400 (WP_107630894.1, 203 aa)
- TrpC, Indole-3-glycerol phosphate synthase (COG0134; EC 4.1.1.48): RX717_RS04395 (WP_316960571.1, 260 aa)
- TrpA, Tryptophan synthase alpha chain (COG0159; EC 4.2.1.20): RX717_RS04410 (WP_054326797.1, 258 aa)
- TrpB, Tryptophan synthase beta chain (COG0133; EC 4.2.1.20): RX717_RS04405 (WP_054326796.1, 394 aa)
- TrpB2, Predicted alternative tryptophan synthase beta-subunit (paralog of TrpB) (COG1350; EC 4.2.1.20): RX717_RS02320 (WP_107631061.1, 456 aa)
Not found in this genome: AroG1 (COG0722), AroG2 (COG3200), AroD (COG0710), AroK2 (COG1685), AroH (COG4401)

Pathway or system: Aromatic amino acid biosynthesis.
